Carbohydrate-active enzymes of one genome, by CAZy family (locus or protein name [GenBank protein]).
Glycoside Hydrolases (GH) in 82 proteins; GlycosylTransferases (GT) in 188 proteins; Polysaccharide Lyases (PL) in 2 proteins; Carbohydrate Esterases (CE) in 2 proteins; Auxiliary Activitys (AA) in 1 proteins; Carbohydrate-Binding Modules (CBM) in 39 proteins

GH1+GH1 (2): QN063_014688 (KL) [YEX72888.1]; QN063_008821 (KlB) [YEX61939.1]
GH1+GH1+GH1 (1): QN063_014035 (LcT) [YEX71544.1]
GH2 (1): QN063_009597 (ManbA) [YEX63439.1]
GH3 (2): QN063_003143 [YEX51653.1]; QN063_003141 [YEX51651.1]
GH13 (3): QN063_001084 (Slc3a2) [YEX85027.1]; QN063_002989 (Slc3a1) [YEX51374.1]; QN063_013594 [YEX45407.1]
GH13+GH133 (1): QN063_005399 (AgL) [YEX55749.1]
GH18 (4): QN063_006006 [YEX56763.1]; QN063_003793 [YEX52975.1]; QN063_007003 (CtbS) [YEX58651.1]; QN063_007001 [YEX58647.1]
GH18+CBM14 (2): QN063_006002 [YEX56759.1]; QN063_006004 (fragment) [YEX56762.1]
GH20 (4): QN063_011830 (HexD) (fragment) [YEX67401.1]; QN063_016310 [YEX75799.1]; QN063_001682 [YEX85997.1]; QN063_016309 (HexB) [YEX75796.1]
GH22 (8): QN063_011454 [YEX66761.1]; QN063_011050 [YEX66163.1]; QN063_010063 [YEX64330.1]; QN063_011057 [YEX66170.1]; QN063_011585 [YEX66952.1]; QN063_010064 [YEX64332.1]; QN063_011479 (LyZ) [YEX66782.1]; QN063_010221 (fragment) [YEX64579.1]
GH27 (3): QN063_007658 (NagA) [YEX60021.1]; QN063_001796 [YEX86240.1]; QN063_000687 (GlA) [YEX84379.1]
GH29 (2): QN063_002053 (Fuca2) (fragment) [YEX49729.1]; QN063_001976 (Fuca1) [YEX49563.1]
GH30 (1): QN063_000923 (Gba1) [YEX84813.1]
GH31 (6): QN063_013251 (GanC) [YEX70315.1]; QN063_016905 [YEX76772.1]; QN063_013809 [YEX71222.1]; QN063_012116 (GaA) [YEX67911.1]; QN063_001537 [YEX85804.1]; QN063_016323 [YEX75822.1]
GH31+GH31+GH31 (1): QN063_000696 (SI) [YEX49127.1]
GH33 (5): QN063_014437 [YEX72361.1]; QN063_014436 [YEX72360.1]; QN063_014531 [YEX72540.1]; QN063_007280 (Neu4) [YEX46574.1]; QN063_010426 (Neu1) [YEX64992.1]
GH35 (3): QN063_013898 (Glb1L) [YEX71394.1]; QN063_017244 (Glb1) [YEX77412.1]; QN063_000037 (Glb1l2) [YEX83231.1]
GH37 (1): QN063_019344 (TreH) [YEX81088.1]
GH38 (5): QN063_003953 (Man2c1) [YEX53289.1]; QN063_009749 [YEX63741.1]; QN063_006000 (Man2a2) [YEX56757.1]; QN063_016673 (Man2a1) [YEX76362.1]; QN063_010636 [YEX65389.1]
GH39 (1): QN063_015822 (IduA) [YEX74856.1]
GH47 (7): QN063_006324 (Edem3) [YEX57324.1]; QN063_002310 (Man1a1) [YEX50069.1]; QN063_006560 [YEX57833.1]; QN063_012425 (Edem1) [YEX68521.1]; QN063_015862 (Man1a2) [YEX74948.1]; QN063_002083 (Man1c1) [YEX45606.1]; QN063_019427 (Man1b1) [YEX81238.1]
GH56 (5): QN063_012531 (Hyal1) [YEX68727.1]; QN063_012530 (Hyal3) [YEX68726.1]; QN063_007676 [YEX60065.1]; QN063_010386 [YEX64900.1]; QN063_009585 [YEX63413.1]
GH59 (1): QN063_013935 (GalC) [YEX71443.1]
GH63 (1): QN063_007485 (MogS) [YEX59673.1]
GH65 (1): QN063_013105 (PgghG) [YEX69977.1]
GH79 (1): QN063_008942 (HpsE) [YEX62202.1]
GH84 (1): QN063_008139 (OgA) [YEX46755.1]
GH85 (1): QN063_010471 (EngasE) [YEX65098.1]
GH89 (1): QN063_017924 (NaglU) [YEX78591.1]
GH99 (2): QN063_011483 (ManeaL) [YEX47368.1]; QN063_006805 (ManeA) [YEX46489.1]
GH116 (1): QN063_016870 (Gba2) [YEX76740.1]
GHnc (2): QN063_014119 (Chid1) [YEX71702.1]; QN063_009250 (PhkB) [YEX62740.1]
GT1 (9): QN063_018394 [YEX79444.1]; QN063_002378 [YEX50237.1]; QN063_018397 [YEX79447.1]; QN063_018392 [YEX79439.1]; QN063_008000 (Ugt8) [YEX60718.1]; QN063_018398 [YEX79448.1]; QN063_018395 [YEX79445.1]; QN063_018393 [YEX79443.1]; QN063_018396 [YEX79446.1]
GT2 (4): QN063_011296 (B3gntl1) [YEX66466.1]; QN063_003284 (Has1) [YEX51940.1]; QN063_008214 (Has3) [YEX61089.1]; QN063_016222 (Alg5) [YEX75606.1]
GT3 (2): QN063_017093 (Gys1) [YEX77093.1]; QN063_008563 (Gys2) [YEX61575.1]
GT4 (5): QN063_018662 (PigA) [YEX79816.1]; QN063_000285 (Glt1d1) [YEX83638.1]; QN063_014231 (Gtdc1) [YEX71902.1]; QN063_003032 (Alg11) [YEX51467.1]; QN063_018820 (Alg2) [YEX80092.1]
GT6 (2): QN063_019609 [YEX81523.1]; QN063_019610 [YEX81529.1]
GT7 (9): QN063_012644 (B4galnt4) [YEX68988.1]; QN063_001158 (B4galt3) [YEX85136.1]; QN063_009140 (B4galnt3) (fragment) [YEX62516.1]; QN063_014537 (Csgalnact2) [YEX72550.1]; QN063_017493 (Csgalnact1) [YEX77911.1]; QN063_015693 (B4galt4) [YEX74610.1]; QN063_014827 [YEX73158.1]; QN063_007819 [YEX46688.1]; QN063_005428 (B4galt5) [YEX55825.1]
GT8 (6): QN063_010369 (Glt8d1) [YEX64863.1]; QN063_014592 (Gyg2) [YEX72660.1]; QN063_007184 (Gxylt1) [YEX59028.1]; QN063_009032 (Glt8d2) [YEX62314.1]; QN063_010461 (Gyg1) [YEX47184.1]; QN063_011174 (Gxylt2) [YEX66302.1]
GT8+GT49 (2): QN063_008631 (Large1) [YEX61635.1]; QN063_014110 (Large2) [YEX71682.1]
GT10 (8): QN063_015530 (Fut4) [YEX74363.1]; QN063_015797 (Fut10) [YEX74806.1]; QN063_000105 [YEX83359.1]; QN063_019403 [YEX81193.1]; QN063_000236 [YEX83553.1]; QN063_020217 (Fut7) [YEX82649.1]; QN063_014371 (Fut9) [YEX47929.1]; QN063_015650 (Fut11) [YEX74525.1]
GT11 (1): QN063_017390 (Fut2) [YEX77693.1]
GT12 (2): QN063_011598 (B4galnt1) [YEX66980.1]; QN063_017400 (B4galnt2) [YEX77722.1]
GT13 (2): QN063_005747 (Pomgnt1) [YEX56378.1]; QN063_011546 (Mgat1) [YEX66858.1]
GT14 (5): QN063_006540 [YEX57780.1]; QN063_010276 (Xylt2) [YEX64701.1]; QN063_015939 (Gcnt1) [YEX75076.1]; QN063_016189 (Gcnt4) [YEX75536.1]; QN063_003594 (fragment) [YEX52629.1]
GT16 (1): QN063_014155 (Mgat2) [YEX71758.1]
GT17 (1): QN063_009463 (Mgat3) [YEX63167.1]
GT18 (2): QN063_010065 (Mgat5B) [YEX64334.1]; QN063_014311 (Mgat5) [YEX72076.1]
GT21 (1): QN063_015951 (UgcG) [YEX75102.1]
GT22 (3): QN063_020151 [YEX82527.1]; QN063_004650 (PigB) [YEX54696.1]; QN063_009178 (Alg12) [YEX62596.1]
GT23 (1): QN063_013257 (Fut8) [YEX70327.1]
GT24 (2): QN063_009993 (Uggt1) [YEX47100.1]; QN063_002982 (Uggt2) (fragment) [YEX51356.1]
GT25 (2): QN063_012247 (Colgalt1) [YEX68166.1]; QN063_003397 (Colgalt2) [YEX52158.1]
GT27 (2): QN063_012758 (Galnt5) [YEX69232.1]; QN063_013255 (Galnt16) [YEX70325.1]
GT27+CBM13 (14): QN063_010197 (Galnt2) [YEX47133.1]; QN063_018496 (Galnt15) [YEX79611.1]; QN063_013706 (Galnt18) [YEX71059.1]; QN063_009811 (Galnt10) [YEX63843.1]; QN063_003259 (Galnt14) [YEX51903.1]; QN063_018087 (Galnt1) [YEX78876.1]; QN063_008179 (Galnt7) [YEX61051.1]; QN063_020354 (Galnt9) [YEX82873.1]; QN063_010711 (Galnt6) [YEX65563.1]; QN063_013443 (Galnt3) [YEX70638.1]; QN063_008742 (Galntl6) [YEX61861.1]; QN063_017745 (Galnt11) [YEX78423.1]; QN063_013793 (Galnt13) [YEX71203.1]; QN063_017540 [YEX77994.1]
GT27+CBMnc (1): QN063_004030 (Galnt17) [YEX53466.1]
GT29 (27): QN063_005976 [YEX56703.1]; QN063_016933 [YEX76806.1]; QN063_020102 (St3gal4) [YEX82401.1]; QN063_018327 [YEX79298.1]; QN063_018451 [YEX79569.1]; QN063_007305 (St3gal2) [YEX59280.1]; QN063_015692 (St3gal6) [YEX74600.1]; QN063_017039 [YEX77004.1]; QN063_013143 (St3gal5) [YEX47703.1]; QN063_004900 (St6galnac5) [YEX54949.1]; QN063_005749 (St3gal1) [YEX56385.1]; QN063_015350 (St6gal2) [YEX74048.1]; QN063_002798 (St6gal1) [YEX51002.1]; QN063_005271 (St6galnac3) [YEX55572.1]; QN063_005653 (St8sia2) [YEX56151.1]; QN063_015838 (St8sia4) [YEX74892.1]; QN063_007866 (St8sia1) [YEX60503.1]; QN063_017753 [YEX78438.1]; QN063_018587 [YEX79711.1]; QN063_017375 [YEX77664.1]; QN063_020291 (St6galnac6) [YEX82786.1]; QN063_017792 [YEX78471.1]; QN063_017374 [YEX77663.1]; QN063_009748 (St6galnac2) [YEX63739.1]; QN063_016628 (St8sia3) [YEX76290.1]; QN063_017616 (St8sia6) [YEX78142.1]; QN063_020340 (St6galnac4) [YEX82854.1]
GT31 (16): QN063_017774 (fragment) [YEX78456.1]; QN063_000282 (B3gnt4) [YEX83630.1]; QN063_001436 (LfnG) [YEX85635.1]; QN063_009365 (B3gnt9) [YEX62956.1]; QN063_011753 [YEX67256.1]; QN063_003991 (B3galt6) [YEX53399.1]; QN063_015131 (B3galt5) [YEX73746.1]; QN063_002830 (B3gnt2) [YEX45746.1]; QN063_001983 (B3galnt1) [YEX49591.1]; QN063_000889 (C1galt1c1) [YEX84762.1]; QN063_003859 (B3galt2) [YEX53089.1]; QN063_002109 (B3gnt8) [YEX49811.1]; QN063_012480 (RfnG) [YEX68632.1]; QN063_010075 (B3galt4) [YEX64348.1]; QN063_018013 (C1galt1) [YEX78754.1]; QN063_019237 (B3gnt5) [YEX45500.1]
GT31+GT7 (4): QN063_005465 (Chsy1) [YEX55895.1]; QN063_013891 (ChpF) [YEX71380.1]; QN063_016615 (Chsy3) [YEX76276.1]; QN063_018869 (Chpf2) [YEX80187.1]
GT32 (2): QN063_007755 (A4galT) [YEX60234.1]; QN063_010021 (A4gnT) [YEX45350.1]
GT33 (1): QN063_001316 (Alg1) (fragment) [YEX85436.1]
GT35 (2): QN063_001987 (PygB) [YEX49598.1]; QN063_012694 (PygL) [YEX69081.1]
GT39 (2): QN063_000085 (Pomt1) [YEX83332.1]; QN063_005818 (Sdf2) (fragment) [YEX56508.1]
GT41 (1): QN063_001236 (OgT) [YEX85300.1]
GT43 (2): QN063_020271 (B3gat2) [YEX48958.1]; QN063_000038 (B3gat1) [YEX83233.1]
GT47+GT64 (4): QN063_003263 (Extl1) [YEX51907.1]; QN063_014197 (Ext2) [YEX71832.1]; QN063_003507 (Ext1) [YEX52374.1]; QN063_014191 (Extl3) [YEX47888.1]
GT49 (1): QN063_000843 (B4gat1) [YEX84691.1]
GT50 (1): QN063_018792 (PigM) [YEX48716.1]
GT54+CBM94 (4): QN063_008409 (Mgat4D) [YEX61431.1]; QN063_014199 [YEX71836.1]; QN063_014780 (Mgat4A) [YEX73057.1]; QN063_004324 [YEX54017.1]
GT57 (2): QN063_014770 (Alg8) [YEX73032.1]; QN063_003473 (Alg6) [YEX52308.1]
GT58 (1): QN063_002325 (Alg3) [YEX50109.1]
GT59 (1): QN063_009522 (Alg10) [YEX63268.1]
GT61 (2): QN063_009733 (EogT) [YEX63713.1]; QN063_018607 (Pomgnt2) [YEX79733.1]
GT64 (1): QN063_005072 (Extl2) [YEX55190.1]
GT65 (1): QN063_006104 (Pofut1) [YEX56969.1]
GT66 (1): QN063_000305 (Stt3A) [YEX83680.1]
GT68 (1): QN063_016691 (Pofut2) [YEX48343.1]
GT90 (1): QN063_014675 (Poglut1) [YEX72863.1]
GT92 (2): QN063_020198 [YEX82618.1]; QN063_000136 [YEX83388.1]
GT98 (2): QN063_017499 (Dpy19l1) [YEX77928.1]; QN063_003806 (Dpy19l4) [YEX52995.1]
GT105 (4): QN063_009595 (Tmtc2) [YEX63433.1]; QN063_015504 (Tmtc4) [YEX74307.1]; QN063_007805 (Tmtc3) [YEX60357.1]; QN063_008096 (Tmtc1) [YEX60889.1]
GT109 (1): QN063_016652 (Pgap4) [YEX76314.1]
GTnc (4): QN063_014738 (Poglut2) [YEX72958.1]; QN063_017204 (Plod3) [YEX77333.1]; QN063_004539 (Plod1) [YEX54484.1]; QN063_015735 (Plod2) [YEX48196.1]
PLnc (2): QN063_010438 (Nt5dc1) [YEX47181.1]; QN063_005196 (DseL) [YEX55478.1]
CE9 (1): QN063_001382 (Amdhd2) [YEX85565.1]
CEnc (1): QN063_010205 (NotuM) [YEX64560.1]
AA3 (1): QN063_009774 (ChdH) [YEX63785.1]
CBM13 (1): QN063_015519 (Crybg3) [YEX74335.1]
CBM20 (2): QN063_007827 (Stbd1) [YEX60391.1]; QN063_001873 (Gpcpd1) [YEX49376.1]
CBM21 (7): QN063_005486 (Ppp1r3G) [YEX55935.1]; QN063_000211 [YEX83506.1]; QN063_007980 (Ppp1r3A) [YEX60688.1]; QN063_017784 (Ppp1r3E) [YEX78465.1]; QN063_011699 (Ppp1r3F) [YEX67193.1]; QN063_006939 (Ppp1r3D) [YEX58504.1]; QN063_015953 (Ppp1r3B) [YEX75106.1]
CBM47 (1): QN063_009042 [YEX62327.1]
CBM47+CBM47+CBM47+CBM47 (1): QN063_007417 [YEX59545.1]
CBM48 (2): QN063_006377 (Prkab2) [YEX57436.1]; QN063_020235 (Prkab1) [YEX82675.1]
CBM48+GH13 (1): QN063_015585 (Gbe1) [YEX74452.1]
CBM50 (1): QN063_006386 (Lysmd2) [YEX57445.1]
CBM57 (1): QN063_000194 (MleC) [YEX83478.1]
CBMnc (1): QN063_002351 (Crybg1) [YEX50168.1]

Together, these records describe Furcifer pardalis isolate Fpa_1.